Hydrolases: acting on acid anhydrides (EC 3.6) in the metabolic network rhea_SALRD of Salinibacter ruber (strain DSM 13855 / M31)

- phosphoribosyl-ATP diphosphatase: diphosphate + H(+) + 1-(5-phospho-beta-D-ribosyl)-5'-AMP <=> 1-(5-phospho-beta-D-ribosyl)-ATP + H2O [generic compartment 1]. Genes: SRU_0728. EC 3.6.1.31
- ADP + H(+) + phosphate <=> ATP + H2O [generic compartment 1]. Genes: SRU_1146. EC 3.6.4.13, 5.6.2.4, 3.6.4.12, 5.6.2.3
- acylphosphatase: an acyl phosphate + H2O <=> a carboxylate + phosphate [generic compartment 1]. Genes: SRU_2068. EC 3.6.1.7
- nucleotide diphosphatase: UTP + H2O <=> diphosphate + UMP + H(+) [generic compartment 1]. Genes: SRU_0763. EC 3.6.1.9
- undecaprenyl-diphosphate phosphatase: di-trans,octa-cis-undecaprenyl diphosphate + H2O <=> di-trans,octa-cis-undecaprenyl phosphate + H(+) + phosphate [generic compartment 1]. Genes: SRU_0337. EC 3.6.1.27
- nucleotide diphosphatase: diphosphate + H(+) + dTMP <=> dTTP + H2O [generic compartment 1]. Genes: SRU_0763. EC 3.6.1.9
